glysoja_042247 targets
Glycine soja, PlantRegMap

Method: promoter scan with the factor's binding motif, no further support

Genes with the motif in their promoter (897):
glysoja_008413, glysoja_040048, glysoja_041318, glysoja_038916, glysoja_029295, glysoja_041936, glysoja_049191, glysoja_026136, glysoja_042016, glysoja_002788, glysoja_004084, glysoja_012460, glysoja_009090, glysoja_005931, glysoja_016249, glysoja_027496, glysoja_045795, glysoja_011463, glysoja_045664, glysoja_012819, glysoja_046826, glysoja_048007, glysoja_035054, glysoja_026673, glysoja_028258,
glysoja_045075, glysoja_000283, glysoja_003223, glysoja_038879, glysoja_019257, glysoja_007260, glysoja_028523, glysoja_042973, glysoja_018057, glysoja_027611, glysoja_007210, glysoja_004534, glysoja_020701, glysoja_034208, glysoja_029977, glysoja_039196, glysoja_030562, glysoja_027443, glysoja_034665, glysoja_023742, glysoja_004214, glysoja_013417, glysoja_017717, glysoja_015828, glysoja_045271,
glysoja_032981, glysoja_020287, glysoja_022948, glysoja_031083, glysoja_027424, glysoja_028353, glysoja_026823, glysoja_030322, glysoja_033177, glysoja_006058, glysoja_015960, glysoja_014903, glysoja_030157, glysoja_046767, glysoja_040904, glysoja_028089, glysoja_048296, glysoja_032701, glysoja_024877, glysoja_044167, glysoja_030417, glysoja_017252, glysoja_002084, glysoja_035102, glysoja_032372,
glysoja_025364, glysoja_036815, glysoja_039437, glysoja_046521, glysoja_034912, glysoja_025697, glysoja_044803, glysoja_035846, glysoja_043552, glysoja_041764, glysoja_044247, glysoja_012864, glysoja_044245, glysoja_008588, glysoja_042242, glysoja_034360, glysoja_041135, glysoja_023122, glysoja_025491, glysoja_033362, glysoja_040072, glysoja_011502, glysoja_014880, glysoja_022585, glysoja_010990,
glysoja_043367, glysoja_030726, glysoja_049728, glysoja_047148, glysoja_045533, glysoja_039408, glysoja_030597, glysoja_037488, glysoja_028493, glysoja_014146, glysoja_023752, glysoja_027350, glysoja_035908, glysoja_046927, glysoja_014201, glysoja_022099, glysoja_012304, glysoja_014036, glysoja_043179, glysoja_021840, glysoja_035754, glysoja_026984, glysoja_039120, glysoja_022761, glysoja_040877,
glysoja_035436, glysoja_033076, glysoja_020758, glysoja_005809, glysoja_020977, glysoja_046344, glysoja_008071, glysoja_023176, glysoja_004647, glysoja_041055, glysoja_047610, glysoja_001172, glysoja_047370, glysoja_027291, glysoja_019472, glysoja_012216, glysoja_029902, glysoja_018426, glysoja_037231, glysoja_038192, glysoja_025823, glysoja_037650, glysoja_040460, glysoja_027692, glysoja_045433,
glysoja_049378, glysoja_006191, glysoja_024516, glysoja_000521, glysoja_019124, glysoja_020817, glysoja_013803, glysoja_005406, glysoja_047209, glysoja_035937, glysoja_020305, glysoja_034053, glysoja_006774, glysoja_019248, glysoja_031862, glysoja_002896, glysoja_017881, glysoja_029294, glysoja_033019, glysoja_003955, glysoja_012925, glysoja_039049, glysoja_008236, glysoja_038699, glysoja_034334,
glysoja_016753, glysoja_036353, glysoja_028076, glysoja_016770, glysoja_047171, glysoja_011284, glysoja_031720, glysoja_022226, glysoja_043934, glysoja_023030, glysoja_018159, glysoja_045322, glysoja_027017, glysoja_050014, glysoja_028852, glysoja_030762, glysoja_035354, glysoja_039247, glysoja_025079, glysoja_047726, glysoja_041413, glysoja_011581, glysoja_045054, glysoja_043078, glysoja_048714,
glysoja_000862, glysoja_033190, glysoja_024026, glysoja_048192, glysoja_023647, glysoja_038907, glysoja_039696, glysoja_001793, glysoja_000937, glysoja_030703, glysoja_047711, glysoja_044665, glysoja_007261, glysoja_034638, glysoja_029331, glysoja_015855, glysoja_019674, glysoja_041689, glysoja_007525, glysoja_002257, glysoja_014986, glysoja_019671, glysoja_022076, glysoja_049677, glysoja_041401,
glysoja_029310, glysoja_028134, glysoja_004387, glysoja_008295, glysoja_018590, glysoja_009209, glysoja_008938, glysoja_043933, glysoja_031740, glysoja_027578, glysoja_050297, glysoja_042109, glysoja_037711, glysoja_029725, glysoja_030446, glysoja_015973, glysoja_021828, glysoja_045414, glysoja_047690, glysoja_005933, glysoja_016319, glysoja_018663, glysoja_040302, glysoja_020471, glysoja_039217,
glysoja_036422, glysoja_029901, glysoja_023949, glysoja_026274, glysoja_025648, glysoja_008220, glysoja_005900, glysoja_048635, glysoja_034119, glysoja_020610, glysoja_036397, glysoja_039773, glysoja_006174, glysoja_036713, glysoja_048713, glysoja_036942, glysoja_041985, glysoja_005405, glysoja_025485, glysoja_032324, glysoja_007001, glysoja_000836, glysoja_050375, glysoja_014449, glysoja_015553,
glysoja_008129, glysoja_038226, glysoja_029328, glysoja_048881, glysoja_001068, glysoja_024881, glysoja_020358, glysoja_029312, glysoja_035015, glysoja_007371, glysoja_043003, glysoja_023730, glysoja_033331, glysoja_044351, glysoja_046501, glysoja_004184, glysoja_020013, glysoja_026856, glysoja_000823, glysoja_013017, glysoja_012034, glysoja_035686, glysoja_009223, glysoja_032760, glysoja_004961,
glysoja_015837, glysoja_029520, glysoja_036457, glysoja_019350, glysoja_027508, glysoja_043926, glysoja_013179, glysoja_028127, glysoja_013015, glysoja_021889, glysoja_035287, glysoja_044796, glysoja_021182, glysoja_020565, glysoja_017242, glysoja_003082, glysoja_039876, glysoja_010680, glysoja_042499, glysoja_043060, glysoja_046148, glysoja_024183, glysoja_008248, glysoja_027405, glysoja_043564,
glysoja_003601, glysoja_036672, glysoja_009849, glysoja_035748, glysoja_003973, glysoja_006765, glysoja_003116, glysoja_037911, glysoja_024373, glysoja_005922, glysoja_023064, glysoja_012923, glysoja_041433, glysoja_025022, glysoja_048467, glysoja_015675, glysoja_004199, glysoja_004348, glysoja_039342, glysoja_015776, glysoja_042741, glysoja_043854, glysoja_010864, glysoja_008990, glysoja_032532,
glysoja_033695, glysoja_027772, glysoja_018572, glysoja_008549, glysoja_046999, glysoja_038980, glysoja_034825, glysoja_016116, glysoja_037863, glysoja_039269, glysoja_038642, glysoja_047500, glysoja_009705, glysoja_004819, glysoja_028355, glysoja_032464, glysoja_027740, glysoja_031667, glysoja_003851, glysoja_015961, glysoja_030960, glysoja_030878, glysoja_018027, glysoja_021805, glysoja_040290,
glysoja_004243, glysoja_030270, glysoja_026229, glysoja_028475, glysoja_019195, glysoja_030572, glysoja_023670, glysoja_035727, glysoja_044905, glysoja_001482, glysoja_007209, glysoja_007418, glysoja_036487, glysoja_005283, glysoja_035632, glysoja_031105, glysoja_014823, glysoja_026267, glysoja_011828, glysoja_002175, glysoja_003649, glysoja_045170, glysoja_042038, glysoja_033231, glysoja_033304,
glysoja_008329, glysoja_001817, glysoja_040191, glysoja_016646, glysoja_035108, glysoja_027015, glysoja_011642, glysoja_022412, glysoja_003477, glysoja_003427, glysoja_035512, glysoja_021967, glysoja_043837, glysoja_017510, glysoja_050286, glysoja_030908, glysoja_044864, glysoja_013360, glysoja_019273, glysoja_046749, glysoja_006080, glysoja_029525, glysoja_033714, glysoja_018347, glysoja_001647,
glysoja_031147, glysoja_030532, glysoja_040739, glysoja_041203, glysoja_011841, glysoja_005477, glysoja_016309, glysoja_006723, glysoja_024046, glysoja_050262, glysoja_044275, glysoja_034893, glysoja_002091, glysoja_024034, glysoja_018465, glysoja_048176, glysoja_031628, glysoja_000814, glysoja_039166, glysoja_005474, glysoja_019382, glysoja_045695, glysoja_043197, glysoja_045191, glysoja_010683,
glysoja_019469, glysoja_035094, glysoja_008956, glysoja_043652, glysoja_025688, glysoja_022443, glysoja_023399, glysoja_007611, glysoja_041511, glysoja_034721, glysoja_008376, glysoja_019147, glysoja_002462, glysoja_017308, glysoja_031866, glysoja_049468, glysoja_012842, glysoja_027708, glysoja_001752, glysoja_012749, glysoja_021103, glysoja_017937, glysoja_020017, glysoja_018136, glysoja_049758,
glysoja_030520, glysoja_033554, glysoja_005303, glysoja_012990, glysoja_047254, glysoja_027282, glysoja_018004, glysoja_035720, glysoja_041118, glysoja_030644, glysoja_010203, glysoja_021028, glysoja_017096, glysoja_039210, glysoja_015763, glysoja_011943, glysoja_021474, glysoja_034162, glysoja_007824, glysoja_034170, glysoja_034844, glysoja_026816, glysoja_011370, glysoja_016961, glysoja_013214,
glysoja_004361, glysoja_049592, glysoja_047092, glysoja_030257, glysoja_037662, glysoja_001094, glysoja_033341, glysoja_008203, glysoja_027064, glysoja_008918, glysoja_010500, glysoja_014791, glysoja_039916, glysoja_013050, glysoja_048775, glysoja_000402, glysoja_022567, glysoja_009354, glysoja_010061, glysoja_049588, glysoja_046546, glysoja_000665, glysoja_004093, glysoja_048709, glysoja_017336,
glysoja_042031, glysoja_036952, glysoja_025351, glysoja_020493, glysoja_016194, glysoja_037811, glysoja_021521, glysoja_037098, glysoja_031689, glysoja_038644, glysoja_023909, glysoja_019675, glysoja_007483, glysoja_035575, glysoja_012467, glysoja_006611, glysoja_047119, glysoja_037399, glysoja_032848, glysoja_033790, glysoja_035240, glysoja_005707, glysoja_044577, glysoja_044804, glysoja_020130,
glysoja_014731, glysoja_009154, glysoja_026223, glysoja_008552, glysoja_010326, glysoja_043733, glysoja_008097, glysoja_018476, glysoja_005280, glysoja_026123, glysoja_025321, glysoja_006907, glysoja_043194, glysoja_006393, glysoja_046330, glysoja_009716, glysoja_035790, glysoja_010011, glysoja_005826, glysoja_018984, glysoja_012936, glysoja_013777, glysoja_018541, glysoja_002584, glysoja_021304,
glysoja_023526, glysoja_019860, glysoja_029571, glysoja_007555, glysoja_005764, glysoja_039517, glysoja_025050, glysoja_043511, glysoja_002983, glysoja_000544, glysoja_025124, glysoja_003780, glysoja_047537, glysoja_035730, glysoja_014439, glysoja_008070, glysoja_032229, glysoja_039750, glysoja_008224, glysoja_024991, glysoja_041503, glysoja_016468, glysoja_002003, glysoja_014585, glysoja_014740,
glysoja_017458, glysoja_032949, glysoja_041398, glysoja_039580, glysoja_009546, glysoja_004065, glysoja_027616, glysoja_012415, glysoja_017563, glysoja_041998, glysoja_032204, glysoja_026750, glysoja_006957, glysoja_020597, glysoja_014572, glysoja_024529, glysoja_029288, glysoja_031487, glysoja_045673, glysoja_032193, glysoja_045230, glysoja_027212, glysoja_014044, glysoja_023232, glysoja_045002,
glysoja_042126, glysoja_047118, glysoja_036286, glysoja_004570, glysoja_033944, glysoja_043372, glysoja_010220, glysoja_028179, glysoja_025651, glysoja_019148, glysoja_024250, glysoja_043196, glysoja_041176, glysoja_049993, glysoja_039381, glysoja_036499, glysoja_010286, glysoja_025623, glysoja_048766, glysoja_041185, glysoja_039991, glysoja_031606, glysoja_046598, glysoja_020870, glysoja_023540,
glysoja_015156, glysoja_006034, glysoja_043693, glysoja_047234, glysoja_006697, glysoja_005166, glysoja_040621, glysoja_034141, glysoja_049817, glysoja_014916, glysoja_017788, glysoja_019292, glysoja_038706, glysoja_010723, glysoja_025032, glysoja_012845, glysoja_016397, glysoja_033152, glysoja_008373, glysoja_048468, glysoja_019662, glysoja_009631, glysoja_033389, glysoja_005035, glysoja_031080,
glysoja_017080, glysoja_025763, glysoja_019569, glysoja_040927, glysoja_028031, glysoja_011471, glysoja_002783, glysoja_002508, glysoja_012800, glysoja_046296, glysoja_019032, glysoja_038812, glysoja_043824, glysoja_013577, glysoja_018020, glysoja_003105, glysoja_030250, glysoja_000807, glysoja_006456, glysoja_041112, glysoja_023602, glysoja_046515, glysoja_039811, glysoja_021787, glysoja_019654,
glysoja_047744, glysoja_002492, glysoja_014345, glysoja_013391, glysoja_046495, glysoja_019535, glysoja_011965, glysoja_023126, glysoja_024456, glysoja_049884, glysoja_037223, glysoja_007448, glysoja_004382, glysoja_031131, glysoja_034127, glysoja_030064, glysoja_009577, glysoja_029739, glysoja_040493, glysoja_012746, glysoja_022568, glysoja_049842, glysoja_011685, glysoja_043827, glysoja_043466,
glysoja_037166, glysoja_049431, glysoja_031508, glysoja_021836, glysoja_012816, glysoja_039689, glysoja_011239, glysoja_034117, glysoja_010602, glysoja_045067, glysoja_037086, glysoja_025130, glysoja_002720, glysoja_021083, glysoja_043453, glysoja_010598, glysoja_026561, glysoja_020656, glysoja_022081, glysoja_031651, glysoja_031877, glysoja_038092, glysoja_020868, glysoja_042855, glysoja_014106,
glysoja_048767, glysoja_050268, glysoja_041337, glysoja_034578, glysoja_031389, glysoja_017425, glysoja_045268, glysoja_004333, glysoja_046709, glysoja_028565, glysoja_019355, glysoja_022308, glysoja_005905, glysoja_019528, glysoja_016012, glysoja_013855, glysoja_016400, glysoja_044819, glysoja_027051, glysoja_007932, glysoja_012860, glysoja_008955, glysoja_037607, glysoja_003169, glysoja_020658,
glysoja_025854, glysoja_005754, glysoja_042903, glysoja_021956, glysoja_013775, glysoja_013680, glysoja_015298, glysoja_025840, glysoja_017973, glysoja_038977, glysoja_043979, glysoja_013204, glysoja_023078, glysoja_017486, glysoja_042864, glysoja_020638, glysoja_016154, glysoja_030428, glysoja_007500, glysoja_002057, glysoja_033289, glysoja_041875, glysoja_020422, glysoja_040398, glysoja_015003,
glysoja_041402, glysoja_035198, glysoja_035970, glysoja_015017, glysoja_045306, glysoja_009376, glysoja_044892, glysoja_027146, glysoja_034813, glysoja_003576, glysoja_011941, glysoja_041249, glysoja_040935, glysoja_003392, glysoja_006474, glysoja_023274, glysoja_045246, glysoja_016288, glysoja_016449, glysoja_037427, glysoja_048587, glysoja_030576, glysoja_003371, glysoja_034821, glysoja_015116,
glysoja_032302, glysoja_016310, glysoja_027192, glysoja_030582, glysoja_017269, glysoja_001270, glysoja_015589, glysoja_038263, glysoja_033691, glysoja_034384, glysoja_033575, glysoja_003865, glysoja_017745, glysoja_021391, glysoja_042860, glysoja_030752, glysoja_018871, glysoja_037993, glysoja_024622, glysoja_016900, glysoja_022612, glysoja_050251, glysoja_045297, glysoja_037131, glysoja_024323,
glysoja_027002, glysoja_009079, glysoja_016523, glysoja_045001, glysoja_036467, glysoja_035926, glysoja_021736, glysoja_021108, glysoja_042964, glysoja_048994, glysoja_038472, glysoja_002486, glysoja_023538, glysoja_017448, glysoja_030419, glysoja_009841, glysoja_001621, glysoja_033356, glysoja_025881, glysoja_036401, glysoja_013301, glysoja_023034, glysoja_008357, glysoja_029173, glysoja_048250,
glysoja_035844, glysoja_033392, glysoja_041453, glysoja_044406, glysoja_003630, glysoja_042831, glysoja_046605, glysoja_041639, glysoja_014008, glysoja_037795, glysoja_037694, glysoja_048393, glysoja_024624, glysoja_029481, glysoja_000737, glysoja_025687, glysoja_004987, glysoja_000027, glysoja_013565, glysoja_029035, glysoja_016858, glysoja_003590
